A KEGG organism pathway
Organism: Paenibacillus lycopersici (Prokaryotes > Bacteria > Bacilli > Paenibacillus)
Genes are placed on KEGG's reference pathway by orthology. The organism may not use every step.

[Reactions]
- D-Glucose 1-phosphate => dTDP-glucose. dTTP + D-Glucose 1-phosphate <=> Diphosphate + dTDP-glucose (R02328, EC 2.7.7.24). Catalysed by glucose-1-phosphate thymidylyltransferase: GXP70_04310, GXP70_17600, GXP70_23280.
- dTDP-glucose => dTDP-4-oxo-6-deoxy-D-glucose. dTDP-glucose <=> dTDP-4-oxo-6-deoxy-D-glucose + H2O (R06513, EC 4.2.1.46). Catalysed by dTDP-glucose 4,6-dehydratase: rfbB (GXP70_04230), rfbB (GXP70_04320).

This pathway is Acarbose and validamycin biosynthesis - Paenibacillus lycopersici.
KEGG pathway plyc00525
Class: Metabolism > Biosynthesis of other secondary metabolites
